N(7)-methylguanine-tRNA biosynthesis in Stagnimonas aquatica

Class: tRNA modification. Proteins placed by automatic annotation (unreviewed entries).

Member: tRNA (guanine(46)-N(7))-methyltransferase (EC 2.1.1.33). Genes: trmB (ED208_05785, A0A3N0VGQ7)
  guanosine(46) in tRNA + S-adenosyl-L-methionine = N(7)-methylguanosine(46) in tRNA + S-adenosyl-L-homocysteine [RHEA:42708]
